Organism: Glycine max
Source: MapMan bin assignment (MapMan store resource 533)

Photoreceptor (2):
- PLP2 (proteolipid protein 2 (colonic epithelium-enriched))
- PLP1 (PAS/LOV protein 1)

MapMan bin: External stimuli response > light > UV-A/blue light > PLP-mediated photoperception
Identifier: 26.1.2.4
Parent bin: External stimuli response > light > UV-A/blue light
Child terms with annotated genes: External stimuli response > light > UV-A/blue light > PLP-mediated photoperception > photoreceptor (PLP) (2)
